Pentose phosphate pathway in Motilibacter peucedani

Class: Carbohydrate degradation. Proteins placed by automatic annotation (unreviewed entries).

Sub-pathway: D-glyceraldehyde 3-phosphate and beta-D-fructose 6-phosphate from D-ribose 5-phosphate and D-xylulose 5-phosphate (non-oxidative stage)
Step 2 of 3: transaldolase (EC 2.2.1.2). Genes: tal (CLV35_0020, A0A420XVK4)
  D-sedoheptulose 7-phosphate + D-glyceraldehyde 3-phosphate = D-erythrose 4-phosphate + beta-D-fructose 6-phosphate [RHEA:17053]

Sub-pathway: D-ribulose 5-phosphate from D-glucose 6-phosphate (oxidative stage)
Step 1 of 3: glucose-6-phosphate dehydrogenase (NADP(+)) (EC 1.1.1.49); glucose-6-phosphate dehydrogenase [NAD(P)(+)] (EC 1.1.1.363). Genes: zwf (CLV35_3941, A0A420XJW7), zwf (CLV35_3223, A0A420XLN8), zwf (CLV35_0021, A0A420XV89)
  D-glucose 6-phosphate + NADP(+) = 6-phospho-D-glucono-1,5-lactone + NADPH + H(+) [RHEA:15841]
Step 2 of 3: 6-phosphogluconolactonase (EC 3.1.1.31). Genes: pgl (CLV35_0023, A0A420XV97)
  6-phospho-D-glucono-1,5-lactone + H2O = 6-phospho-D-gluconate + H(+) [RHEA:12556]
Step 3 of 3: phosphogluconate dehydrogenase (NADP(+)-dependent, decarboxylating) (EC 1.1.1.44). Genes: CLV35_3302 (A0A420XLY5)
  6-phospho-D-gluconate + NADP(+) = D-ribulose 5-phosphate + CO2 + NADPH [RHEA:10116]
